Organism: Mariprofundus ferrinatatus. Proteins placed by automatic annotation (unreviewed entries).

Sub-pathway: 1-deoxy-D-xylulose 5-phosphate from D-glyceraldehyde 3-phosphate and pyruvate
Step 1 of 1: 1-deoxy-D-xylulose-5-phosphate synthase (EC 2.2.1.7). Genes: dxs (Ga0123462_0050, A0A2K8L3X3)
  D-glyceraldehyde 3-phosphate + pyruvate + H(+) = 1-deoxy-D-xylulose 5-phosphate + CO2 [RHEA:12605]

Pathway: 1-deoxy-D-xylulose 5-phosphate biosynthesis (metabolic intermediate biosynthesis) in Mariprofundus ferrinatatus.
